DTTP biosynthesis in Methanobacterium formicicum

Class: Pyrimidine metabolism. Proteins placed by automatic annotation (unreviewed entries).

Other members. Genes: thyA (MB9_0605, A0A090I8N8)
